MapMan bin: Solute transport > carrier-mediated transport > VIT family > metal cation transporter (MEB)
Species: Anthoceros agrestis
Database: MapMan bin assignment (PLAZA 5.0)
Identifier: 24.2.12.2
Parent bin: Solute transport > carrier-mediated transport > VIT family

Genes assigned to this bin (1):
- AagrBONN_evm.TU.Sc2ySwM_344.2403
